1940621.7 (emmamglass/ProbioticsAndWomensHealth): Aminobenzoate degradation
Organism: Pseudomonas alloputida
16 reactions and 18 genes.
The model file names no subsystems; reactions are grouped by the subsystem or pathway that their identifiers have in BiGG, VMH, KEGG or MetaCyc, so a group may be only a fragment of its pathway.
The model names genes by KEGG entries, such as ppu:PP_2805. These are probably homologs, not this organism's own genes.

- Thiobenzamide + NADPH + O2 + H+ <-> Thiobenzamide S-oxide + H2O + NADP in the cytosol. rxn07627 (EC 1.14.13.-), encoded by ppu:PP_2805.
- Thiobenzamide S-oxide + NADPH + O2 + H+ <-> Thiobenzamide S,S-dioxide + H2O + NADP in the cytosol. rxn07628 (EC 1.14.13.-), encoded by ppu:PP_2805.
- PNP + NADH + O2 + H+ <-> 4-Nitrocatechol + H2O + NAD in the cytosol. 4-nitrophenol,NADH:oxygen oxidoreductase (2-hydroxylating) (EC 1.14.13.29), encoded by mih:BJP65_03160.
- Benzamide + H2O -> NH3 + Benzoate in the cytosol. Acylamide aminohydrolase (EC 3.5.1.4), encoded by lagg:B0E33_10030 or ppu:PP_2932 or mvq:MYVA_1393.
- Cyanobenzene + 2 H2O <-> NH3 + Benzoate in the cytosol. Nitrile aminohydrolase (EC 3.5.5.1), encoded by dar:Daro_3329.
- Vanillin + H2O + NAD <-> Vanillate + NADH + 2 H+ in the cytosol. vanillin:NAD oxidoreductase (EC 1.2.1.67), encoded by ppu:PP_3357 or pstg:E8M01_18255 or phr:C6569_00880.
- NADH + O2 + H+ + Vanillate -> H2O + NAD + Formaldehyde + Protocatechuate in the cytosol. vanillate:oxygen oxidoreductase (demethylating) (EC 1.14.13.82), encoded by ppu:PP_3736 or pau:PA14_64810 or ppu:PP_3737.
- 4-Hydroxybenzoate + H+ -> Phenol + CO2 in the cytosol. 4-Hydroxybenzoate Carboxy-Lyase (Phenol-Forming) (EC 4.1.1.61), encoded by ppu:PP_0548.
- Anthranilyl-CoA + 2 NADPH + O2 + 2 H+ -> 2-Amino-5-oxo-cyclohex-1-enecarboxy-CoA + H2O + 2 NADP in the cytosol. anthranilyl-CoA,NADH:oxygen oxidoreductase (de-aromatizing) (EC 1.14.13.40), encoded by mrm:A7982_12512.
- 2 NADH + O2 + 2 H+ + Anthranilyl-CoA -> 2-Amino-5-oxo-cyclohex-1-enecarboxy-CoA + H2O + 2 NAD in the cytosol. anthranilyl-CoA,NADH:oxygen oxidoreductase (de-aromatizing) (EC 1.14.13.40), encoded by mrm:A7982_12512.
- o-Nitrobenzoate + 2 NADPH + 2 H+ <-> o-Hydroxylaminobenzoate + H2O + 2 NADP in the cytosol. rxn07541 (EC 1.7.1.-), encoded by ag:BAF56676.
- 3-O-Methylgallate + O2 -> H+ + Methanol + 2-Pyrone-4,6-dicarboxylate in the cytosol. 3-O-Methylgallate:oxygen 4,5-oxidoreductase (decyclizing) (EC 1.13.11.8), encoded by ag:AAN68130.
- O2 + Gallate -> 2 H+ + 4-Oxalomesaconate in the cytosol. Gallate:Oxygen Oxidoreductase (EC 1.13.11.57), encoded by ag:AAN68130.
- (S)-Mandelate + FMN <-> Benzoylformate + FMNH2 in the cytosol. (S)-2-Hydroxy-2-Phenylacetate:Acceptor 2-Oxidoreductase (EC 1.1.99.31), encoded by bhm:D558_0941.
- Nitrobenzol + NADPH + H+ <-> Nitrosobenzene + H2O + NADP in the cytosol. nitrosobenzene:NADP+ oxidoreductase (EC 1.7.1.-), encoded by ag:AAK26512.
- NADPH + H+ + Nitrosobenzene <-> N-Hydroxyarylamine + NADP in the cytosol. hydroxylaminobenzene:NADP+ oxidoreductase (EC 1.7.1.-), encoded by ag:AAK26512.